Organism: Mus musculus (translated from human by orthology)
Evidence: text mining, prediction, high-throughput screens or automatic expansion of pathway diagrams; not curated as such by hand

Text-mined or predicted regulation:
Transcription factors without a cited paper, each regulates transcription of [this gene product]: Ahr, Klf3, Mbd2, Ncoa1, Ncoa2, Ncoa3, Nr2f1, Nr5a2, Pcgf2, Pgr, Prdm14, Rfx5, Tead4 [ReMap, DoRothEA confidence D]; Cebpa, Egr1, Fos, Gata3, Hnf4a, Mitf, Runx1, Sox2, Stat1 [PAZAR, DoRothEA confidence D]; Ctbp2, Foxa2, Myc, Suz12 [ENCODE-proximal]; Ctcf, Foxa1 [ENCODE-proximal, PAZAR, DoRothEA confidence D]; Ep300, Gata2, Jun, Max [ENCODE-distal]; Esr1, Tfap2c [PAZAR, ReMap, DoRothEA confidence B]

Target: Tbx4
Identifier: P70325
Protein name: T-box transcription factor TBX4